Propanoate metabolism - Paracoccus mutanolyticus
KEGG pathway pmut00640
Organism: Paracoccus mutanolyticus (Prokaryotes > Bacteria > Alphaproteobacteria > Paracoccus)
Projected from a reference pathway through KEGG orthologs, so not all of it need apply to this organism.
Only part of this genome's gene assignments is listed here.
Class: Metabolism > Carbohydrate metabolism

## Propanoyl-CoA metabolism, propanoyl-CoA => succinyl-CoA (module M00741, partly present)
Step 1: Propanoyl-CoA => (S)-Methylmalonyl-CoA. ATP + Propanoyl-CoA + HCO3- <=> ADP + Orthophosphate + (S)-Methylmalonyl-CoA (R01859, EC 6.4.1.3). Catalysed by propionyl-CoA carboxylase beta subunit: DPM13_16695.
Step 2: (S)-Methylmalonyl-CoA <=> (R)-Methylmalonyl-CoA. (R)-Methylmalonyl-CoA <=> (S)-Methylmalonyl-CoA (R02765, EC 5.1.99.1). Catalysed by methylmalonyl-CoA/ethylmalonyl-CoA epimerase: mce (DPM13_13035).
Step 3: (R)-Methylmalonyl-CoA <=> Succinyl-CoA (R00833, EC 5.4.99.2). Catalysed by methylmalonyl-CoA mutase: DPM13_16650.

## Further reactions
  Propenoyl-CoA <=> 3-Hydroxypropionyl-CoA. 3-Hydroxypropionyl-CoA <=> Propenoyl-CoA + H2O (R03045, EC 4.2.1.17). Catalysed by 3-hydroxyacyl-CoA dehydrogenase / enoyl-CoA hydratase / 3-hydroxybutyryl-CoA epimerase: DPM13_02815.
  Propanoyl phosphate <=> Propanoyl-CoA. Propanoyl-CoA + Orthophosphate <=> Propanoyl phosphate + CoA (R00921, EC 2.3.1.8). Catalysed by phosphate acetyltransferase: DPM13_12770, DPM13_12915.
  Enzyme N6-(dihydrolipoyl)lysine => Enzyme N6-(lipoyl)lysine. Enzyme N6-(dihydrolipoyl)lysine + NAD+ <=> Enzyme N6-(lipoyl)lysine + NADH + H+ (R07618, EC 1.8.1.4). Catalysed by dihydrolipoyl dehydrogenase: lpdA (DPM13_11725).
  beta-Alanine <=> 3-Oxopropanoate. beta-Alanine + 2-Oxoglutarate <=> 3-Oxopropanoate + L-Glutamate (R00908, EC 2.6.1.19). Catalysed by 4-aminobutyrate aminotransferase: DPM13_10435.
  Acetyl-CoA => Malonyl-CoA. ATP + Acetyl-CoA + HCO3- <=> ADP + Orthophosphate + Malonyl-CoA (R00742, EC 6.4.1.2). Catalysed by acetyl-CoA carboxylase carboxyl transferase subunit beta: DPM13_12115; acetyl-CoA carboxylase biotin carboxyl carrier protein: accB (DPM13_18285).
  Malonyl-CoA => Acetyl-CoA. Malonyl-CoA <=> Acetyl-CoA + CO2 (R00233, EC 4.1.1.9). Catalysed by malonyl-CoA decarboxylase: DPM13_14575.
  Succinate <=> Succinyl-CoA. ATP + Succinate + CoA <=> ADP + Orthophosphate + Succinyl-CoA (R00405, EC 6.2.1.5). Catalysed by succinyl-CoA synthetase beta subunit: DPM13_11760.
